Succinyl-CoA degradation in Leptomonas pyrrhocoris

Class: Ketone metabolism. Proteins placed by automatic annotation (unreviewed entries).

Sub-pathway: acetoacetyl-CoA from succinyl-CoA
Step 1 of 1: 3-oxoacid CoA-transferase (EC 2.8.3.5). Genes: ABB37_02910 (A0A0M9G617), ABB37_02907 (A0A0M9G689), ABB37_02906 (A0A0N0DXP5)
  a 3-oxo acid + succinyl-CoA = a 3-oxoacyl-CoA + succinate [RHEA:24564]

Not placed at a step:
Other members. Genes: ABB37_04435 (X2C508)
